# Exopolysaccharide biosynthesis - Desulfoglaeba alkanexedens
KEGG pathway dax00543
Organism: Desulfoglaeba alkanexedens (Prokaryotes > Bacteria > Thermodesulfobacteriota > Desulfoglaeba)
The steps and any description are KEGG's general ones. This genome's genes are matched to them by orthology.
Class: Metabolism > Glycan biosynthesis and metabolism

Genes:
- FDQ92_00685: glycosyltransferase family 4 protein [K03208]
- FDQ92_03745: glycosyl transferase [K02851; EC 2.7.8.33, 2.7.8.35]
- FDQ92_00595: hypothetical protein [K12582; EC 2.4.1.325]
